A KEGG organism pathway
Organism: Leishmania orientalis (Eukaryotes > Protists > Euglenozoa > Kinetoplasts)
Genes are placed on KEGG's reference pathway by orthology. The organism may not use every step.

Reactions:
  D-Mannose 1-phosphate <=> GDP-mannose. GTP + D-Mannose 1-phosphate <=> Diphosphate + GDP-mannose (R00885, EC 2.7.7.13). Catalysed by mannose-1-phosphate guanylyltransferase: LSCM4_04620 (92360536).
  Ferricytochrome b5 => Ferrocytochrome b5. NADH + 2 Ferricytochrome b5 <=> NAD+ + 2 Ferrocytochrome b5 + H+ (R00100, EC 1.6.2.2). Catalysed by cytochrome-b5 reductase: LSCM4_01817 (92357796), LSCM4_01818 (92357797), LSCM4_07172 (92363010), LSCM4_07938 (92363748).
  D-Glucose 1-phosphate <=> UDP-glucose. UTP + D-Glucose 1-phosphate <=> Diphosphate + UDP-glucose (R00289, EC 2.7.7.64, 2.7.7.9). Catalysed by UTP--glucose-1-phosphate uridylyltransferase: LSCM4_07101 (92362939); UDP-sugar pyrophosphorylase: LSCM4_06964 (92362805).
  N-Acetyl-alpha-D-glucosamine 1-phosphate => UDP-N-acetyl-alpha-D-glucosamine. UTP + N-Acetyl-alpha-D-glucosamine 1-phosphate <=> Diphosphate + UDP-N-acetyl-alpha-D-glucosamine (R00416, EC 2.7.7.23). Catalysed by UDP-N-acetylglucosamine/UDP-N-acetylgalactosamine diphosphorylase: LSCM4_02579 (92358540).

This pathway is O-Antigen nucleotide sugar biosynthesis - Leishmania orientalis.
KEGG pathway loi00541
Class: Metabolism > Glycan biosynthesis and metabolism
